LPS lipid A biosynthesis in Pisciglobus halotolerans

Class: Bacterial outer membrane biogenesis. Proteins placed by automatic annotation (unreviewed entries).

Member: UDP-N-acetylglucosamine diphosphorylase (EC 2.7.7.23); glucosamine-1-phosphate N-acetyltransferase (EC 2.3.1.157). Genes: glmU (SAMN04489868_12820, A0A1I3D495)
  N-acetyl-alpha-D-glucosamine 1-phosphate + UTP + H(+) = UDP-N-acetyl-alpha-D-glucosamine + diphosphate [RHEA:13509]
  alpha-D-glucosamine 1-phosphate + acetyl-CoA = N-acetyl-alpha-D-glucosamine 1-phosphate + CoA + H(+) [RHEA:13725]
